Organism: Micromonas commoda
Source: MapMan bin assignment (PLAZA 5.0)

Regulatory nucleoporin (1):
MCO05G196

MapMan bin: Multi-process regulation > Programmed Cell Death (PCD) system > CPR5-CKI signalling pathway
Identifier: 27.2.9
Parent bin: Multi-process regulation > Programmed Cell Death (PCD) system
Child terms with annotated genes: Multi-process regulation > Programmed Cell Death (PCD) system > CPR5-CKI signalling pathway > regulatory nucleoporin (CPR5) (1)
